# A0A8I5Y662
Organism: Rattus norvegicus (translated from human by orthology)
Identifier: A0A8I5Y662

Regulation collected from pathway and interaction resources:
Arid3a acts on A0A8I5Y662 [SPIKE; PMID 12193717]
Foxp3 regulates transcription of A0A8I5Y662 [HTRIdb; PMID 20554955]
Transcription factors without a cited paper, each regulates transcription of A0A8I5Y662: Arid3a [TFe, DoRothEA confidence A]